A KEGG organism pathway
Organism: Corynebacterium anserum (Prokaryotes > Bacteria > Actinomycetota > Corynebacterium)
Genes are placed on KEGG's reference pathway by orthology. The organism may not use every step.

Reactions:
  2-Oxo-3-hydroxy-4-phosphobutanoate <=> O-Phospho-4-hydroxy-L-threonine. O-Phospho-4-hydroxy-L-threonine + 2-Oxoglutarate <=> 2-Oxo-3-hydroxy-4-phosphobutanoate + L-Glutamate (R05085, EC 2.6.1.52). Catalysed by phosphoserine aminotransferase: serC (GP473_02010).
  D-Ribose 5-phosphate + D-Glyceraldehyde 3-phosphate + L-Glutamine => Pyridoxal phosphate. D-Ribose 5-phosphate + D-Glyceraldehyde 3-phosphate + L-Glutamine <=> Pyridoxal phosphate + L-Glutamate + 3 H2O + Orthophosphate (R10089, EC 4.3.3.6). Catalysed by pyridoxal 5'-phosphate synthase pdxS subunit: pdxS (GP473_04835); pyridoxal 5'-phosphate synthase pdxT subunit: pdxT (GP473_04825).
  O-Phospho-4-hydroxy-L-threonine => 4-Hydroxy-L-threonine. O-Phospho-4-hydroxy-L-threonine + H2O <=> 4-Hydroxy-L-threonine + Orthophosphate (R05086, EC 4.2.3.1). Catalysed by threonine synthase: GP473_03175.

Name of this pathway: Vitamin B6 metabolism - Corynebacterium anserum
KEGG pathway cans00750
Class: Metabolism > Metabolism of cofactors and vitamins

Modules complete in this genome:
  Pyridoxal phosphate biosynthesis, R5P + glyceraldehyde-3P + glutamine => pyridoxal-P (M00916)
